ADP-L-glycero-beta-D-manno-heptose biosynthesis in Immundisolibacter cernigliae

Class: Nucleotide-sugar biosynthesis. Proteins placed by automatic annotation (unreviewed entries).

Sub-pathway: ADP-L-glycero-beta-D-manno-heptose from D-glycero-beta-D-manno-heptose 7-phosphate
Step 4 of 4: ADP-glyceromanno-heptose 6-epimerase (EC 5.1.3.20). Genes: hldD (PG2T_12980, A0A1B1YW98)
  ADP-D-glycero-beta-D-manno-heptose = ADP-L-glycero-beta-D-manno-heptose [RHEA:17577]
